T-cell prolymphocytic leukemia
Mus musculus, Rat Genome Database disease ontology annotations

A prolymphocytic leukemia that is characterized by the proliferation of small to medium sized prolymphocytes with a mature T-cell phenotype, involving the blood, bone marrow, lymph nodes, liver, spleen, and skin.

Identifier: DOID:0081042
Synonyms: chronic T-lymphocytic leukemia; Prolymphocytic leukemia, T-cell type; T-cell chronic leukemia; T-cell chronic lymphocytic leukemia; T-Cell Prolymphocytic Leukemias; T-Cell Prolymphocytic Leukemia, Somatic
Parent terms: is a prolymphocytic leukemia; is a T-cell acute lymphoblastic leukemia
Evidence codes: ISO sequence orthology

Genes annotated directly (4):
- Atm (ataxia telangiectasia mutated): ISO from ClinVar PMID:23807571
- Jak3 (Janus kinase 3): ISO PMID:24446122
- Stat5b (signal transducer and activator of transcription 5B): ISO from ClinVar PMID:23596048; ISO from CTD PMID:29200404
- Tnfsf8 (tumor necrosis factor (ligand) superfamily, member 8): ISO from CTD PMID:9058727
